A KEGG organism pathway
Organism: Chryseobacterium taklimakanense (Prokaryotes > Bacteria > Bacteroidota > Chryseobacterium)
Projected from a reference pathway through KEGG orthologs, so not all of it need apply to this organism.

[Reaction sequence 1]
1) L-Serine => O-Acetyl-L-serine. L-Serine + Acetyl-CoA <=> O-Acetyl-L-serine + CoA (R00586, EC 2.3.1.30). Catalysed by serine O-acetyltransferase: cysE_1 (4412677_00195), cysE_2 (4412677_01809).
2) O-Acetyl-L-serine + Hydrogen sulfide => L-Cysteine. O-Acetyl-L-serine + Hydrogen sulfide <=> L-Cysteine + Acetate (R00897, EC 2.5.1.47). Catalysed by cysteine synthase: cysK (4412677_00194).

[Further reactions]
- Sulfate <=> Adenylyl sulfate. ATP + Sulfate <=> Diphosphate + Adenylyl sulfate (R00529, EC 2.7.7.4). Catalysed by sulfate adenylyltransferase subunit 1: cysNC (4412677_00451); sulfate adenylyltransferase subunit 2: cysD (4412677_00450).
- 3'-Phosphoadenylyl sulfate => Sulfite. Thioredoxin + 3'-Phosphoadenylyl sulfate <=> Thioredoxin disulfide + Sulfite + Adenosine 3',5'-bisphosphate (R02021, EC 1.8.4.8). Catalysed by phosphoadenosine phosphosulfate reductase: cysH (4412677_00449).
- 3'-Phosphoadenylyl sulfate => Adenylyl sulfate. 3'-Phosphoadenylyl sulfate + H2O <=> Adenylyl sulfate + Orthophosphate (R00508, EC 3.1.3.7). Catalysed by bifunctional oligoribonuclease and PAP phosphatase NrnA: nrnA (4412677_01304).
- O-Succinyl-L-homoserine + Hydrogen sulfide => Succinate + L-Homocysteine. O-Succinyl-L-homoserine + Hydrogen sulfide <=> L-Homocysteine + Succinate (R01288, EC 2.5.1.-). Catalysed by O-succinylhomoserine sulfhydrylase: metZ (4412677_01959).
- Thiosulfate => Sulfite. Thiosulfate + Cyanide ion <=> Sulfite + Thiocyanate (R01931, EC 2.8.1.1). Catalysed by thiosulfate sulfurtransferase: pspE_1 (4412677_01594), pspE_2 (4412677_02473).
- L-Homoserine => O-Succinyl-L-homoserine. Succinyl-CoA + L-Homoserine <=> CoA + O-Succinyl-L-homoserine (R01777, EC 2.3.1.46). Catalysed by homoserine O-acetyltransferase/O-succinyltransferase: metX (4412677_01957).

Name of this pathway: Sulfur metabolism - Chryseobacterium taklimakanense
KEGG pathway ctak00920
Class: Metabolism > Energy metabolism

[Modules complete in this genome]
- Cysteine biosynthesis, serine => cysteine (M00021)
